A KEGG organism pathway
Organism: Candidatus Desulforudis audaxviator (Prokaryotes > Bacteria > Clostridia > Desulforudis)
The steps and any description are KEGG's general ones. This genome's genes are matched to them by orthology.

[Reaction sequence 1]
(1) Pyruvate => (S)-2-Acetolactate. (S)-2-Acetolactate + CO2 <=> 2 Pyruvate (R00226, EC 2.2.1.6). Catalysed by acetolactate synthase I/II/III large subunit: Daud_0352; acetolactate synthase I/III small subunit: Daud_0353.
(2) (S)-2-Acetolactate <=> 3-Hydroxy-3-methyl-2-oxobutanoic acid (R05071, EC 1.1.1.86). Catalysed by ketol-acid reductoisomerase: Daud_0354.
(3) 3-Hydroxy-3-methyl-2-oxobutanoic acid <=> (R)-2,3-Dihydroxy-3-methylbutanoate. (R)-2,3-Dihydroxy-3-methylbutanoate + NADP+ <=> 3-Hydroxy-3-methyl-2-oxobutanoic acid + NADPH + H+ (R04440, EC 1.1.1.86). Catalysed by ketol-acid reductoisomerase: Daud_0354.
  Alternative to steps 2-3: (S)-2-Acetolactate => (R)-2,3-Dihydroxy-3-methylbutanoate. (R)-2,3-Dihydroxy-3-methylbutanoate + NADP+ <=> (S)-2-Acetolactate + NADPH + H+ (R04439, EC 1.1.1.86). Catalysed by ketol-acid reductoisomerase: Daud_0354.
(4) (R)-2,3-Dihydroxy-3-methylbutanoate => 3-Methyl-2-oxobutanoic acid. (R)-2,3-Dihydroxy-3-methylbutanoate <=> 3-Methyl-2-oxobutanoic acid + H2O (R04441, EC 4.2.1.9). Catalysed by dihydroxy-acid dehydratase: Daud_0540.
(5) 3-Methyl-2-oxobutanoic acid => L-Valine. L-Valine + 2-Oxoglutarate <=> 3-Methyl-2-oxobutanoic acid + L-Glutamate (R01214, EC 2.6.1.42). Catalysed by branched-chain amino acid aminotransferase: Daud_0351, Daud_2032.
(6) New starting compound: 2-Oxobutanoate => (S)-2-Aceto-2-hydroxybutanoate. Pyruvate + 2-Oxobutanoate <=> (S)-2-Aceto-2-hydroxybutanoate + CO2 (R08648, EC 2.2.1.6). Catalysed by acetolactate synthase I/II/III large subunit: Daud_0352; acetolactate synthase I/III small subunit: Daud_0353.
(7) (S)-2-Aceto-2-hydroxybutanoate <=> (R)-3-Hydroxy-3-methyl-2-oxopentanoate (R05069, EC 1.1.1.86). Catalysed by ketol-acid reductoisomerase: Daud_0354.
(8) (R)-3-Hydroxy-3-methyl-2-oxopentanoate <=> (R)-2,3-Dihydroxy-3-methylpentanoate. (R)-2,3-Dihydroxy-3-methylpentanoate + NADP+ <=> (R)-3-Hydroxy-3-methyl-2-oxopentanoate + NADPH + H+ (R05068, EC 1.1.1.86). Catalysed by ketol-acid reductoisomerase: Daud_0354.
(9) (R)-2,3-Dihydroxy-3-methylpentanoate => (S)-3-Methyl-2-oxopentanoic acid. (R)-2,3-Dihydroxy-3-methylpentanoate <=> (S)-3-Methyl-2-oxopentanoic acid + H2O (R05070, EC 4.2.1.9). Catalysed by dihydroxy-acid dehydratase: Daud_0540.
(10) (S)-3-Methyl-2-oxopentanoic acid => L-Isoleucine. L-Isoleucine + 2-Oxoglutarate <=> (S)-3-Methyl-2-oxopentanoic acid + L-Glutamate (R02199, EC 2.6.1.42). Catalysed by branched-chain amino acid aminotransferase: Daud_0351, Daud_2032.

[Reaction sequence 2]
(1) 3-Methyl-2-oxobutanoic acid + Acetyl-CoA => alpha-Isopropylmalate. alpha-Isopropylmalate + CoA <=> Acetyl-CoA + 3-Methyl-2-oxobutanoic acid + H2O (R01213, EC 2.3.3.13). Catalysed by 2-isopropylmalate synthase: Daud_0355, Daud_0358.
(2) alpha-Isopropylmalate <=> (2R,3S)-3-Isopropylmalate. alpha-Isopropylmalate <=> 2-Isopropylmaleate + H2O (R03968, EC 4.2.1.33). Catalysed by 3-isopropylmalate/(R)-2-methylmalate dehydratase large subunit: Daud_0356, Daud_1036; 3-isopropylmalate/(R)-2-methylmalate dehydratase small subunit: Daud_0357, Daud_1037. Then: (2R,3S)-3-Isopropylmalate <=> 2-Isopropylmaleate + H2O (R04001, EC 4.2.1.33). Catalysed by 3-isopropylmalate/(R)-2-methylmalate dehydratase large subunit: Daud_0356, Daud_1036; 3-isopropylmalate/(R)-2-methylmalate dehydratase small subunit: Daud_0357, Daud_1037.
(3) (2R,3S)-3-Isopropylmalate => 4-Methyl-2-oxopentanoate. (2R,3S)-3-Isopropylmalate + NAD+ <=> (2S)-2-Isopropyl-3-oxosuccinate + NADH + H+ (R04426, EC 1.1.1.85). Catalysed by 3-isopropylmalate dehydrogenase: Daud_1279. Then: 4-Methyl-2-oxopentanoate + CO2 <=> (2S)-2-Isopropyl-3-oxosuccinate (R01652). Non-enzymatic.

[Reaction sequence 3 (genes listed for only part of it)]
(1) Pyruvate => (R)-2-Methylmalate. Reaction R07399. No gene is listed for this step.
(2) (R)-2-Methylmalate => 2-Methylmaleate. (R)-2-Methylmalate <=> 2-Methylmaleate + H2O (R03896, EC 4.2.1.35). Catalysed by 3-isopropylmalate/(R)-2-methylmalate dehydratase large subunit: Daud_0356, Daud_1036; 3-isopropylmalate/(R)-2-methylmalate dehydratase small subunit: Daud_0357, Daud_1037.
(3) 2-Methylmaleate => D-erythro-3-Methylmalate. 2-Methylmaleate + H2O <=> D-erythro-3-Methylmalate (R03898, EC 4.2.1.35). Catalysed by 3-isopropylmalate/(R)-2-methylmalate dehydratase large subunit: Daud_0356, Daud_1036; 3-isopropylmalate/(R)-2-methylmalate dehydratase small subunit: Daud_0357, Daud_1037.
(4) D-erythro-3-Methylmalate => 2-Oxobutanoate. 2-Oxobutanoate + CO2 + NADH + H+ <=> D-erythro-3-Methylmalate + NAD+ (R00994, EC 1.1.1.85). Catalysed by 3-isopropylmalate dehydrogenase: Daud_1279.

[Further reactions]
  L-Threonine => 2-Oxobutanoate. L-Threonine <=> 2-Oxobutanoate + Ammonia (R00996, EC 4.3.1.19). Catalysed by threonine dehydratase: Daud_0066.
  L-Leucine <=> 4-Methyl-2-oxopentanoate. L-Leucine + 2-Oxoglutarate <=> 4-Methyl-2-oxopentanoate + L-Glutamate (R01090, EC 2.6.1.42). Catalysed by branched-chain amino acid aminotransferase: Daud_0351, Daud_2032.

This pathway is Valine, leucine and isoleucine biosynthesis - Candidatus Desulforudis audaxviator.
KEGG pathway dau00290
Class: Metabolism > Amino acid metabolism

[Modules complete in this genome]
  Valine/isoleucine biosynthesis, pyruvate => valine / 2-oxobutanoate => isoleucine (M00019)
  Isoleucine biosynthesis, threonine => 2-oxobutanoate => isoleucine (M00570)
  Leucine biosynthesis, 2-oxoisovalerate => 2-oxoisocaproate (M00432)
